Endocrine resistance - Ursus arctos (brown bear)
KEGG pathway uah01522
Organism: Ursus arctos (brown bear) (Eukaryotes > Animals > Mammals > Carnivora)
Projected from a reference pathway through KEGG orthologs, so not all of it need apply to this organism.
Class: Human Diseases > Drug resistance: antineoplastic

Endocrine therapy is a key treatment strategy to control or eradicate hormone-responsive breast cancer. The most commonly used endocrine therapy agents are selective estrogen receptor modulators (SERMs, e.g. tamoxifen), estrogen synthesis inhibitors (e.g. aromatase inhibitors (AIs) such as anastrozole, letrozole, and exemestane), and selective estrogen receptor down-regulators (SERDs, e.g. fulvestrant). However, resistance to these agents has become a major clinical obstacle. Mechanisms of endocrine resistance include loss of ER-alpha expression, altered expression of coactivators or coregulators that play a critical role in ER-mediated gene transcription, ligand-independent growth factor signaling cascades that activate kinases and ER-phosphorylation, altered availability of active tamoxifen metabolites regulated by drug-metabolizing enzymes, such as CYP2D6, and deregulation of the cell cycle and apoptotic machinery.

[Interactions and regulation (reference wiring, genes placed by orthology)]
  Endoxifen inhibits ESR1/ESR2.
  Fulvestrant (JAN/USP/INN) inhibits ESR1/ESR2.
  Estradiol-17beta has lost its interaction with ESR1/ESR2.
  ESR1/ESR2 binds NCOA3 group (NCOA3, MED1, CARM1, 113270235 [CARM1]).
  Estradiol-17beta activates GPER1.
  GPER1 activates GNAS/113258223 [GNAS].
  GNAS/113258223 [GNAS] activates SRC and ADCY1 group (ADCY1, ADCY2, ADCY3, ADCY4, ADCY5, ADCY6, ADCY7, ADCY8, ADCY9).
  SRC activates MMP2/MMP9.
  MMP2/MMP9 activates HBEGF.
  HBEGF activates HBEGF.
  HBEGF activates EGFR.
  EGFR activates SHC1 group (SHC1, SHC2, SHC3, SHC4) and PIK3CB group (PIK3CB, PIK3CA, PIK3CD, PIK3R3, PIK3R1, PIK3R2).
  SHC1 group activates GRB2.
  GRB2 activates SOS1/SOS2.
  SOS1/SOS2 activates HRAS group (HRAS, KRAS, NRAS, 113257418 [HRAS]).
  HRAS group activates ARAF/BRAF/RAF1.
  ARAF/BRAF/RAF1 activates MAP2K1/MAP2K2 by phosphorylation.
  MAP2K1/MAP2K2 activates MAPK1/MAPK3 by phosphorylation.
  MAPK1/MAPK3 activates JUN and FOS by phosphorylation.
  PIK3CB group indirectly activates AKT2/AKT3/AKT1.
  AKT2/AKT3/AKT1 indirectly activates MTOR.
  MTOR activates RPS6KB2/RPS6KB1.
  RPS6KB2/RPS6KB1 activates NCOA3 group, ESR1/ESR2 and FOS/JUN by phosphorylation.
  NCOA3 group binds FOS/JUN.
  ADCY1 group activates 3',5'-Cyclic AMP.
  3',5'-Cyclic AMP activates PRKACA/PRKACB.
  PRKACA/PRKACB inhibits ARAF/BRAF/RAF1 by phosphorylation.
  PRKACA/PRKACB activates ESR1/ESR2, NCOA3 group, FOS/JUN and RPS6KB2/RPS6KB1 by phosphorylation.
  ESR1/ESR2 binds NCOR1.
  IGF1 activates IGF1R.
  IGF1R activates SHC1 group and PIK3CB group.
  GPER1 binds PTK2 and SRC.
  PTK2 binds SRC.
  PTK2 activates PIK3CB group.
  Tamoxifen (INN) activates GPER1.
  ERBB2 activates SHC1 group and PIK3CB group.
  NCOA3 group binds SRC.
  SRC activates ESR1/ESR2, NCOA3 group and FOS/JUN by phosphorylation.
  MAPK11 group (MAPK11, MAPK12, MAPK14, MAPK13) activates ESR1/ESR2, NCOA3 group and FOS/JUN by phosphorylation.
  JAG1/JAG2 activates NOTCH1 group (NOTCH1, NOTCH2, NOTCH3, NOTCH4, 113248585 [NOTCH1]).
  BCL2 inhibits BAX and BAD.
  MAPK8/MAPK9/MAPK10 activates ESR1/ESR2, NCOA3 group and FOS/JUN by phosphorylation.
  MDM2 inhibits TP53.
  TP53 activates 113260575 [CDKN2A], CDKN2C, CDKN1A and CDKN1B.
  CDKN1A inhibits CDK4.
  CDK4 inhibits RB1.
  RB1 inhibits E2F1/E2F2/E2F3.
  113260575 [CDKN2A] inhibits CDK4.
  CDKN1B inhibits CDK4.
  CDKN2C inhibits CDK4.
  CCND1 activates CDK4.
  DLL4/DLL3/DLL1 activates NOTCH1 group.

[Genes]
  PIK3CB (113253989): phosphatidylinositol 4,5-bisphosphate 3-kinase catalytic subunit beta isoform isoform X1 [K00922; EC 2.7.1.153]
  PIK3CA (113254799): phosphatidylinositol 4,5-bisphosphate 3-kinase catalytic subunit alpha isoform [K00922; EC 2.7.1.153]
  PIK3CD (113270537): phosphatidylinositol 4,5-bisphosphate 3-kinase catalytic subunit delta isoform isoform X1 [K00922; EC 2.7.1.153]
  MMP2 (113252249): 72 kDa type IV collagenase [K01398; EC 3.4.24.24]
  MMP9 (113258671): matrix metalloproteinase-9 [K01403; EC 3.4.24.35]
  CDK4 (113256363): cyclin-dependent kinase 4 [K02089; EC 2.7.11.22]
  BAD (113244178): bcl2-associated agonist of cell death [K02158]
  BAX (113243322): apoptosis regulator BAX isoform X1 [K02159]
  BCL2 (113253490): apoptosis regulator Bcl-2 isoform X3 [K02161]
  113248585: neurogenic locus notch homolog protein 1 [K02599]
  NOTCH1 (113248639): neurogenic locus notch homolog protein 1 [K02599]
  PIK3R3 (113254730): phosphatidylinositol 3-kinase regulatory subunit gamma isoform X2 [K02649]
  PIK3R1 (113255266): phosphatidylinositol 3-kinase regulatory subunit alpha isoform X1 [K02649]
  PIK3R2 (113256705): phosphatidylinositol 3-kinase regulatory subunit beta [K02649]
  113257418: GTPase HRas-like [K02833]
  HRAS (125282300): GTPase HRas isoform X1 [K02833]
  SOS1 (113241630): LOW QUALITY PROTEIN: son of sevenless homolog 1 [K03099]
  SOS2 (113266205): son of sevenless homolog 2 isoform X1 [K03099]
  GPER1 (113247719): G-protein coupled estrogen receptor 1 [K04246]
  PRKACA (113247197): cAMP-dependent protein kinase catalytic subunit alpha [K04345; EC 2.7.11.11]
  PRKACB (113254486): cAMP-dependent protein kinase catalytic subunit beta isoform X1 [K04345; EC 2.7.11.11]
  EGFR (113257444): epidermal growth factor receptor isoform X1 [K04361; EC 2.7.10.1]
  GRB2 (113244637): growth factor receptor-bound protein 2 [K04364]
  BRAF (113265167): serine/threonine-protein kinase B-raf isoform X1 [K04365; EC 2.7.11.1]
  RAF1 (113257190): RAF proto-oncogene serine/threonine-protein kinase isoform X2 [K04366; EC 2.7.11.1]
  MAP2K1 (113240885): dual specificity mitogen-activated protein kinase kinase 1 isoform X1 [K04368; EC 2.7.12.2]
  MAP2K2 (113242822): dual specificity mitogen-activated protein kinase kinase 2 [K04369; EC 2.7.12.2]
  MAPK1 (113247020): mitogen-activated protein kinase 1 [K04371; EC 2.7.11.24]
  MAPK3 (113267646): LOW QUALITY PROTEIN: mitogen-activated protein kinase 3 [K04371; EC 2.7.11.24]
  FOS (113270317): protein c-Fos [K04379]
  MAPK8 (113243106): mitogen-activated protein kinase 8 isoform X2 [K04440; EC 2.7.11.24]
  MAPK9 (113261548): mitogen-activated protein kinase 9 isoform X1 [K04440; EC 2.7.11.24]
  MAPK10 (113263180): mitogen-activated protein kinase 10 isoform X1 [K04440; EC 2.7.11.24]
  MAPK11 (113241613): mitogen-activated protein kinase 11 [K04441; EC 2.7.11.24]
  MAPK12 (113241615): mitogen-activated protein kinase 12 [K04441; EC 2.7.11.24]
  MAPK14 (113243852): mitogen-activated protein kinase 14 isoform X1 [K04441; EC 2.7.11.24]
  MAPK13 (113243854): mitogen-activated protein kinase 13 [K04441; EC 2.7.11.24]
  JUN (113254611): transcription factor Jun [K04448]
  TP53 (113271152): cellular tumor antigen p53 isoform X1 [K04451]
  AKT2 (113243572): RAC-beta serine/threonine-protein kinase isoform X2 [K04456; EC 2.7.11.1]
  AKT3 (113262966): RAC-gamma serine/threonine-protein kinase isoform X1 [K04456; EC 2.7.11.1]
  AKT1 (113267192): RAC-alpha serine/threonine-protein kinase isoform X1 [K04456; EC 2.7.11.1]
  CCND1 (113243982): G1/S-specific cyclin-D1 [K04503]
  113258223: neuroendocrine secretory protein 55 [K04632]
  GNAS (113258768): LOW QUALITY PROTEIN: guanine nucleotide-binding protein G(s) subunit alpha isoforms XLas [K04632]
  NCOR1 (113271257): nuclear receptor corepressor 1 isoform X1 [K04650]
  RPS6KB2 (113244028): ribosomal protein S6 kinase beta-2 [K04688; EC 2.7.11.1]
  RPS6KB1 (113268897): ribosomal protein S6 kinase beta-1 isoform X1 [K04688; EC 2.7.11.1]
  ERBB2 (113265512): receptor tyrosine-protein kinase erbB-2 isoform X1 [K05083; EC 2.7.10.1]
  IGF1R (113263646): insulin-like growth factor 1 receptor [K05087; EC 2.7.10.1]
  IGF1 (113256079): insulin-like growth factor I isoform X1 [K05459]
  ABCB11 (113248327): bile salt export pump isoform X1 [K05664]
  SRC (113258578): proto-oncogene tyrosine-protein kinase Src [K05704; EC 2.7.10.2]
  PTK2 (113248466): focal adhesion kinase 1 isoform X1 [K05725; EC 2.7.10.2]
  CARM1 (113243004): histone-arginine methyltransferase CARM1 isoform X1 [K05931; EC 2.1.1.319]
  113270235: histone-arginine methyltransferase CARM1-like [K05931; EC 2.1.1.319]
  DLL4 (113242017): delta-like protein 4 [K06051]
  DLL3 (113243222): delta-like protein 3 [K06051]
  DLL1 (113247092): delta-like protein 1 isoform X1 [K06051]
  JAG1 (113258337): protein jagged-1 [K06052]
  SHC1 (113245295): SHC-transforming protein 1 isoform X1 [K06279]
  RB1 (113251325): retinoblastoma-associated protein [K06618]
  E2F3 (113264513): transcription factor E2F3 isoform X2 [K06620]
  113260575: cyclin-dependent kinase inhibitor 2A [K06621]
  CDKN2C (113254692): cyclin-dependent kinase 4 inhibitor C [K06622]
  CDKN1B (113257870): cyclin-dependent kinase inhibitor 1B [K06624]
  CDKN1A (113243864): cyclin-dependent kinase inhibitor 1 [K06625]
  MDM2 (113256295): E3 ubiquitin-protein ligase Mdm2 isoform X1 [K06643; EC 2.3.2.27]
  MTOR (113270510): serine/threonine-protein kinase mTOR [K07203; EC 2.7.11.1]
  KRAS (113257792): GTPase KRas isoform X1 [K07827]
  NRAS (113244394): GTPase NRas isoform X2 [K07828]
  ADCY1 (113257705): adenylate cyclase type 1 [K08041; EC 4.6.1.1]
  ADCY2 (113260807): adenylate cyclase type 2 [K08042; EC 4.6.1.1]
  ADCY3 (113270586): adenylate cyclase type 3 [K08043; EC 4.6.1.1]
  ADCY4 (113246056): adenylate cyclase type 4 isoform X1 [K08044; EC 4.6.1.1]
  ADCY5 (113252326): adenylate cyclase type 5 [K08045; EC 4.6.1.1]
  ADCY6 (113257671): adenylate cyclase type 6 isoform X1 [K08046; EC 4.6.1.1]
  ADCY7 (113252223): adenylate cyclase type 7 isoform X1 [K08047; EC 4.6.1.1]
  ADCY8 (113252717): adenylate cyclase type 8 [K08048; EC 4.6.1.1]
  ADCY9 (113270857): adenylate cyclase type 9 [K08049; EC 4.6.1.1]
  HBEGF (113261821): proheparin-binding EGF-like growth factor [K08523]
  ESR1 (113259567): estrogen receptor [K08550]
  ESR2 (113246310): estrogen receptor beta [K08551]
  ARAF (113265980): serine/threonine-protein kinase A-Raf [K08845; EC 2.7.11.1]
  E2F2 (113268523): transcription factor E2F2 [K09389]
  NCOA3 (113258689): nuclear receptor coactivator 3 isoform X1 [K11256; EC 2.3.1.48]
  MED1 (113265520): mediator of RNA polymerase II transcription subunit 1 [K15144]
  SHC2 (113242690): SHC-transforming protein 2 isoform X1 [K17447]
  SHC3 (113270120): SHC-transforming protein 3 [K17448]
  SHC4 (113269597): SHC-transforming protein 4 [K17449]
  E2F1 (113258272): transcription factor E2F1 isoform X2 [K17454]
  NOTCH2 (113244432): neurogenic locus notch homolog protein 2 isoform X1 [K20994]
  NOTCH3 (113248714): neurogenic locus notch homolog protein 3 isoform X1 [K20995]
  NOTCH4 (113243767): neurogenic locus notch homolog protein 4 isoform X1 [K20996]
  JAG2 (113267148): protein jagged-2 [K21635]
